A KEGG organism pathway
Organism: Xanthomonas dyei (Prokaryotes > Bacteria > other Gammaproteobacteria > Xanthomonas)
The steps and any description are KEGG's general ones. This genome's genes are matched to them by orthology.

## Reaction sequence 1 (genes listed for only part of it)
(1) L-Aspartate => Iminoaspartate. Reaction R00481 or R07410 or R07407. No gene is listed for this step.
(2) Iminoaspartate => Quinolinate. Reaction R04292. No gene is listed for this step.
(3) Quinolinate => Nicotinate D-ribonucleotide. Nicotinate D-ribonucleotide + Diphosphate + CO2 <=> Quinolinate + 5-Phospho-alpha-D-ribose 1-diphosphate (R03348, EC 2.4.2.19). Catalysed by nicotinate-nucleotide pyrophosphorylase (carboxylating): nadC (NYR95_14505).
(4) Nicotinate D-ribonucleotide <=> Deamino-NAD+. ATP + Nicotinate D-ribonucleotide <=> Diphosphate + Deamino-NAD+ (R03005, EC 2.7.7.1, 2.7.7.18). Catalysed by nicotinate-nucleotide adenylyltransferase: nadD (NYR95_15070); bifunctional NMN adenylyltransferase/nudix hydrolase: NYR95_04010.
(5) Deamino-NAD+ => NAD+. ATP + Deamino-NAD+ + L-Glutamine + H2O <=> AMP + Diphosphate + NAD+ + L-Glutamate (R00257, EC 6.3.5.1). Catalysed by NAD+ synthase (glutamine-hydrolysing): NYR95_17005.

## Further reactions
Succinate semialdehyde => Succinate. Succinate semialdehyde + NAD+ + H2O <=> Succinate + NADH + H+ (R00713, EC 1.2.1.16). Catalysed by succinate-semialdehyde dehydrogenase / glutarate-semialdehyde dehydrogenase: NYR95_00585, NYR95_13515.
Succinate semialdehyde => Succinate. Succinate semialdehyde + NADP+ + H2O <=> Succinate + NADPH + H+ (R00714, EC 1.2.1.16, 1.2.1.79). Catalysed by succinate-semialdehyde dehydrogenase / glutarate-semialdehyde dehydrogenase: NYR95_00585, NYR95_13515.
Nicotinate D-ribonucleotide <=> Nicotinate. Nicotinate D-ribonucleotide + Diphosphate + ADP + Orthophosphate <=> Nicotinate + 5-Phospho-alpha-D-ribose 1-diphosphate + ATP + H2O + H+ (R01724, EC 6.3.4.21). Catalysed by nicotinate phosphoribosyltransferase: pncB (NYR95_04420).
Nicotinate D-ribonucleotide => Nicotinate D-ribonucleoside. Nicotinate D-ribonucleotide + H2O <=> Nicotinate D-ribonucleoside + Orthophosphate (R03346, EC 3.1.3.5). Catalysed by 5'-nucleotidase: NYR95_09455; 5'/3'-nucleotidase: surE (NYR95_10085).
Deamino-NAD+ => Nicotinate D-ribonucleotide. Deamino-NAD+ + H2O <=> AMP + Nicotinate D-ribonucleotide (R03004, EC 3.6.1.22, 3.6.1.9). Catalysed by NAD+ diphosphatase: nudC (NYR95_03015); nucleoside triphosphate diphosphatase: mazG (NYR95_16085).
NAD+ => Nicotinamide D-ribonucleotide. NAD+ + H2O <=> AMP + Nicotinamide D-ribonucleotide (R00103, EC 3.6.1.22, 3.6.1.9). Catalysed by NAD+ diphosphatase: nudC; nucleoside triphosphate diphosphatase: mazG.
Nicotinamide D-ribonucleotide <=> NAD+. ATP + Nicotinamide D-ribonucleotide <=> Diphosphate + NAD+ (R00137, EC 2.7.7.1, 2.7.7.18). Catalysed by nicotinate-nucleotide adenylyltransferase: nadD; bifunctional NMN adenylyltransferase/nudix hydrolase: NYR95_04010.
NAD+ => NADP+. ATP + NAD+ <=> ADP + NADP+ (R00104, EC 2.7.1.23). Catalysed by NAD+ kinase: NYR95_09450.
NAD+ <=> NADP+. NADPH + NAD+ + H+ <=> NADP+ + NADH + H+ (R13176, EC 7.1.1.1). Catalysed by proton-translocating NAD(P)+ transhydrogenase subunit alpha: NYR95_05285, NYR95_05305; proton-translocating NAD(P)+ transhydrogenase subunit beta: NYR95_05310.
Nicotinamide D-ribonucleotide <=> Nicotinamide. Nicotinamide D-ribonucleotide + Diphosphate <=> Nicotinamide + 5-Phospho-alpha-D-ribose 1-diphosphate (R01271, EC 2.4.2.12). Catalysed by nicotinamide phosphoribosyltransferase: NYR95_04015.
Nicotinamide D-ribonucleotide => Nicotinate D-ribonucleotide. Nicotinamide D-ribonucleotide + H2O <=> Nicotinate D-ribonucleotide + Ammonia (R02322, EC 3.5.1.42). Catalysed by nicotinamide-nucleotide amidase: NYR95_10145.
Nicotinamide D-ribonucleotide => Nicotinamide-beta-riboside. Nicotinamide D-ribonucleotide + H2O <=> Nicotinamide-beta-riboside + Orthophosphate (R02323, EC 3.1.3.5). Catalysed by 5'-nucleotidase: NYR95_09455; 5'/3'-nucleotidase: surE.

This pathway is Nicotinate and nicotinamide metabolism - Xanthomonas dyei.
KEGG pathway xdy00760
Class: Metabolism > Metabolism of cofactors and vitamins
